Organism: Petunia axillaris
Source: MapMan bin assignment (PLAZA 5.0)

Genes assigned to this bin (1):
- Peaxi162Scf00103g01922

MapMan bin: Redox homeostasis > thiol-based redox regulation > peroxiredoxin activities > 1-Cys peroxiredoxin (1-CysPrx)
Identifier: 10.4.2.3
Parent bin: Redox homeostasis > thiol-based redox regulation > peroxiredoxin activities
